CTP biosynthesis via de novo pathway in Vreelandella subglaciescola

Class: Pyrimidine metabolism. Proteins placed by automatic annotation (unreviewed entries).

Sub-pathway: UDP from UMP (UMPK route)
Step 1 of 1: UMP kinase (EC 2.7.4.22). Genes: pyrH (SAMN05878437_1311, A0A1M7G7K2)
  UMP + ATP = UDP + ADP [RHEA:24400]

Sub-pathway: CTP from UDP
Step 2 of 2: CTP synthase (glutamine hydrolyzing) (EC 6.3.4.2). Genes: pyrG (SAMN05878437_2532, A0A1M7I3Q8)
  UTP + L-glutamine + ATP + H2O = CTP + L-glutamate + ADP + phosphate + 2 H(+) [RHEA:26426]
  UTP + NH4(+) + ATP = CTP + ADP + phosphate + 2 H(+) [RHEA:16597]
  L-glutamine + H2O = L-glutamate + NH4(+) [RHEA:15889]
